Organism: Spirosoma endbachense. Proteins placed by automatic annotation (unreviewed entries).

Sub-pathway: glycine from L-threonine
Step 2 of 2: glycine C-acetyltransferase (EC 2.3.1.29). Genes: kbl (GJR95_00100, A0A6P1VJR2)
  glycine + acetyl-CoA = (2S)-2-amino-3-oxobutanoate + CoA [RHEA:20736]

Pathway: L-threonine degradation via oxydo-reductase pathway (amino-acid degradation) in Spirosoma endbachense.
